Pathway: Glyoxylate and dicarboxylate metabolism - Pseudoalteromonas marina
KEGG pathway pmaa00630
Organism: Pseudoalteromonas marina (Prokaryotes > Bacteria > other Gammaproteobacteria > Pseudoalteromonas)
Derived from the reference map by orthology, which does not show that the pathway is active here.
Class: Metabolism > Carbohydrate metabolism

## Glyoxylate cycle (module M00012, partly present)
1) Acetyl-CoA + Oxaloacetate <=> Citrate. Citrate + CoA <=> Acetyl-CoA + H2O + Oxaloacetate (R00351, EC 2.3.3.1, 2.3.3.5). Catalysed by citrate synthase: gltA (CPA52_08725); 2-methylcitrate synthase: CPA52_09505.
2) Citrate <=> cis-Aconitate. Citrate <=> cis-Aconitate + H2O (R01325, EC 4.2.1.3). Catalysed by aconitate hydratase: acnA (CPA52_00940); aconitate hydratase 2 / 2-methylisocitrate dehydratase: acnB (CPA52_01080).
3) cis-Aconitate <=> Isocitrate. Isocitrate <=> cis-Aconitate + H2O (R01900, EC 4.2.1.3). Catalysed by aconitate hydratase: acnA; aconitate hydratase 2 / 2-methylisocitrate dehydratase: acnB.
4) Isocitrate => Glyoxylate. Reaction R00479. No gene is listed for this step.
5) Acetyl-CoA + Glyoxylate => (S)-Malate. Reaction R00472 or R00473 then R10612. No gene is listed for this step.
6) (S)-Malate <=> Oxaloacetate. (S)-Malate + NAD+ <=> Oxaloacetate + NADH + H+ (R00342, EC 1.1.1.37). Catalysed by malate dehydrogenase: CPA52_02125.

## Further reactions
Acetyl-CoA => Acetoacetyl-CoA. 2 Acetyl-CoA <=> CoA + Acetoacetyl-CoA (R00238, EC 2.3.1.9). Catalysed by acetyl-CoA C-acetyltransferase: CPA52_07800, CPA52_08425.
2-Phosphoglycolate => Glycolate. 2-Phosphoglycolate + H2O <=> Glycolate + Orthophosphate (R01334, EC 3.1.3.18). Catalysed by phosphoglycolate phosphatase: CPA52_06305, CPA52_14300.
Glycine => L-Serine. 5,10-Methylenetetrahydrofolate + Glycine + H2O <=> Tetrahydrofolate + L-Serine (R00945, EC 2.1.2.1). Catalysed by glycine hydroxymethyltransferase: glyA (CPA52_03410).
Hydroxypyruvate => D-Glycerate. D-Glycerate + NAD+ <=> Hydroxypyruvate + NADH + H+ (R01388, EC 1.1.1.29, 1.1.1.81). Catalysed by glycerate dehydrogenase: CPA52_02375; glyoxylate/hydroxypyruvate reductase: CPA52_11530.
Hydroxypyruvate => D-Glycerate. D-Glycerate + NADP+ <=> Hydroxypyruvate + NADPH + H+ (R01392, EC 1.1.1.79, 1.1.1.81). Catalysed by glyoxylate/hydroxypyruvate reductase: CPA52_11530.
Glycine => Ammonia. Glycine + Tetrahydrofolate + NAD+ <=> 5,10-Methylenetetrahydrofolate + Ammonia + CO2 + NADH + H+ (R01221, EC 1.4.1.27). Catalysed by glycine cleavage system P protein (glycine dehydrogenase): CPA52_13110; dihydrolipoyl dehydrogenase: lpdA (CPA52_02090), CPA52_11905; glycine cleavage system T protein (aminomethyltransferase): gcvT (CPA52_13120); glycine cleavage system H protein: gcvH (CPA52_13115).
Glycolate <=> Glyoxylate. Glycolate + NADP+ <=> Glyoxylate + NADPH + H+ (R00465, EC 1.1.1.79). Catalysed by glyoxylate/hydroxypyruvate reductase: CPA52_11530.
Glycolate <=> Glyoxylate. Glycolate + NAD+ <=> Glyoxylate + NADH + H+ (R00717, EC 1.1.1.29). Catalysed by glycerate dehydrogenase: CPA52_02375.
L-Glutamate => L-Glutamine. ATP + L-Glutamate + Ammonia <=> ADP + Orthophosphate + L-Glutamine (R00253, EC 6.3.1.2). Catalysed by glutamine synthetase: glnA (CPA52_00985).
Acetate => Acetyl-CoA. ATP + Acetate + CoA <=> AMP + Diphosphate + Acetyl-CoA (R00235, EC 6.2.1.1). Catalysed by acetyl-CoA synthetase: acs (CPA52_12225).
4-Hydroxy-2-oxoglutarate <=> Pyruvate + Glyoxylate (R00470, EC 4.1.3.42). Catalysed by 2-dehydro-3-deoxyphosphogluconate aldolase / (4S)-4-hydroxy-2-oxoglutarate aldolase: CPA52_07095, CPA52_07340, CPA52_10480.
N-Formylderivatives => Formate. 10-Formyltetrahydrofolate + H2O <=> Formate + Tetrahydrofolate (R00944, EC 3.5.1.10). Catalysed by formyltetrahydrofolate deformylase: purU (CPA52_12210).

## Compounds on the reference map, across all species
Oxygen; CO2; Ammonia; Pyruvate; Acetyl-CoA; L-Glutamate; 2-Oxoglutarate; Hydrogen peroxide; Acetate; Oxaloacetate; Glycine; Succinate; Glyoxylate; Formate; L-Glutamine; L-Serine; Succinyl-CoA; Propanoyl-CoA; Glycerone phosphate; Butanoyl-CoA; (S)-Malate; Citrate; Glycolate; Hydroxypyruvate; 3-Phospho-D-glycerate; Oxalate; D-Glycerate; Glycolaldehyde; Isocitrate; Oxalyl-CoA; Acetoacetyl-CoA; cis-Aconitate; meso-Tartaric acid; 2-Phospho-D-glycerate; (S)-Methylmalonyl-CoA; Formyl-CoA; Crotonoyl-CoA; Pentanoyl-CoA; (R,R)-Tartaric acid; Dihydroxyfumarate; 2-Phosphoglycolate; 4-Hydroxy-2-oxoglutarate; 2-Hydroxy-3-oxopropanoate; D-Ribulose 1,5-bisphosphate; (R)-Methylmalonyl-CoA; Ethylene glycol; Mesaconate; 3-Ethylmalate; 3-Oxalomalate; 3-Propylmalate; Formyl phosphate; 2-Hydroxy-3-oxoadipate; 2-Hydroxy-3-oxosuccinate; trans-2,3-Epoxysuccinate; (R)-3-Hydroxybutanoyl-CoA; L-threo-3-Methylaspartate; L-Malyl-CoA; L-erythro-3-Methylmalyl-CoA; 2-Methylfumaryl-CoA; N-Formylderivatives; (2S)-Ethylmalonyl-CoA; (2S)-Methylsuccinyl-CoA; (2R)-Ethylmalonyl-CoA; D-Ribulose 1-phosphate

## Modules complete in this genome
Glycine cleavage system (M00621)

## Related pathways
Glycolysis / Gluconeogenesis; Citrate cycle (TCA cycle); Pentose phosphate pathway; Fatty acid degradation; Purine metabolism; Alanine, aspartate and glutamate metabolism; Glycine, serine and threonine metabolism; Pyruvate metabolism; Carbon fixation by Calvin cycle; Vitamin B6 metabolism; Nitrogen metabolism
